Tricarboxylic acid cycle in Naegleria fowleri

Class: Carbohydrate metabolism. Proteins placed by automatic annotation (unreviewed entries).

Sub-pathway: succinate from succinyl-CoA (ligase route)
Step 1 of 1: succinate--CoA ligase (ADP-forming) (EC 6.2.1.5). Genes: FDP41_004561 (A0A6A5BPD9), FDP41_003564 (A0A6A5BSA7)
  succinate + ATP + CoA = succinyl-CoA + ADP + phosphate [RHEA:17661]

Sub-pathway: fumarate from succinate (eukaryal route)
Step 1 of 1: succinate dehydrogenase (EC 1.3.5.1). Genes: sdh2 (M4H737), FDP41_003842 (A0A6A5BW89)
  a quinone + succinate = fumarate + a quinol [RHEA:40523]

Not placed at a step:
Other members. Genes: FDP41_002580 (A0A6A5BXJ2)
